EMBL GEMs Rhodococcus tukisamuensis NBRC 100609: genome-scale metabolic model of Rhodococcus tukisamuensis NBRC 100609
Built automatically with CarveMe from the RefSeq genome (Machado et al. 2018, PMID 30192979).

The model has 1425 reactions, 1025 metabolites and 852 genes. Metabolites by compartment: cytosol 765, periplasm 140, extracellular space 120.
The model file names no subsystems; reactions are grouped by the subsystem or pathway that their identifiers have in BiGG, VMH, KEGG or MetaCyc, so a group may be only a fragment of its pathway.

Subsystems (reactions, genes):
- Transport, Inner Membrane: 128, 65
- Exchange and demand reactions: 120, 0
- Cofactor and Prosthetic Group Biosynthesis: 114, 112
- Cell Envelope Biosynthesis: 110, 50
- Glycerophospholipid metabolism: 78, 25
- Transport: 78, 65
- Nucleotide Salvage Pathway: 73, 51
- Alternate Carbon Metabolism: 62, 65
- Membrane Lipid Metabolism: 50, 33
- Transport, Outer Membrane Porin: 38, 1
- Transport, extracellular: 28, 20
- Arginine and proline metabolism: 24, 25
- Inorganic Ion Transport and Metabolism: 24, 17
- Glycolysis / Gluconeogenesis: 23, 33
- Reactions with no subsystem: 22, 18
- Valine, leucine, and isoleucine metabolism: 20, 19
- Purine and Pyrimidine Biosynthesis: 20, 23
- Tyrosine, Tryptophan, and Phenylalanine Metabolism: 19, 23
- Methionine Metabolism: 17, 16
- Oxidative Phosphorylation: 15, 30
- Folate Metabolism: 15, 12
- Histidine metabolism: 14, 19
- PHAs Metabolism: 14, 2
- Citric Acid Cycle: 13, 20
- Pyruvate metabolism: 12, 16
- Threonine and Lysine Metabolism: 12, 15
- Fatty Acid Metabolism: 12, 8
- Cysteine Metabolism: 9, 16
- Redox Metabolism: 9, 11
- Membrane Metabolism: 9, 2
- Carbohydrates and related molecules: 8, 2
- Glycine and Serine Metabolism: 8, 8
- Pentose phosphate pathway: 8, 8
- Anaplerotic Reactions: 8, 8
- Murein Recycling: 7, 3
- Phosphate and sulfur: 7, 1
- Tyrosine metabolism: 6, 5
- Aromatic Compounds Degradation, B Ketoadipate pathway: 6, 6
- Transport, Outer Membrane: 6, 1
- Vitamins and Cofactor Biosynthesis: 6, 4
- Alanine and Aspartate Metabolism: 6, 8
- Sulfur metabolism: 6, 4
- Lysine metabolism: 6, 4
- Valine, leucine and isoleucine degradation: 6, 4
- Nitrogen metabolism: 6, 6
- Lipids: 5, 5
- 4 hydroxyphenylacetate catabolism: 5, 1
- Fatty acid activation: 5, 8
- Glutamate metabolism: 5, 7
- Murein Biosynthesis: 5, 4
- Methylglyoxal Metabolism: 4, 7
- Other Amino Acid Metabolism: 4, 3
- Polyprenyl Metabolism: 4, 1
- Aromatic Acid Breakdown: 3, 2
- Fatty Acid Degradation: 3, 8
- Propanoate metabolism: 3, 10
- TCA cycle: 3, 6
- Amino Acid Metabolism: 3, 6
- Pyrimidine metabolism: 3, 1
- Membrane bioenergetics: 3, 1
- Galactose metabolism: 3, 1
- Putative Transporters: 3, 2
- Amino acids and related molecules: 3, 2
- Nucleotide Metabolism: 2, 2
- Purine synthesis: 2, 1
- Glycerolipid metabolism: 2, 3
- Glycine, serine and threonine metabolism: 2, 3
- Alternate Carbon and Nitrogen source, Amines and Polyamines Metabolism: 2, 2
- Starch and sucrose metabolism: 2, 2
- Butanoate metabolism: 2, 3
- Transport, ABC system: 2, 8
- Folate biosynthesis: 2, 1
- Riboflavin metabolism: 2, 1
- Glyoxylate Metabolism: 2, 1
- Glyoxylate and dicarboxylate metabolism: 2, 4
- Channel-type facilitator: 2, 4
- Sugar Metabolism: 2, 2
- Biomass and maintenance functions: 2, 3
- Gluconeogenesis: 2, 4
- Respiration: 2, 2
- Cofactor Metabolism: 2, 2
- Benzoate degradation: 1, 3
- Urea cycle and metabolism of amino groups: 1, 1
- Aminosugars metabolism: 1, 1
- Transport of unknown mechanism: 1, 0
- Thiamine metabolism: 1, 1
- IMP Biosynthesis: 1, 3
- Ubiquinone Biosynthesis: 1, 1
- Starch metabolism: 1, 1
- Cellulose Metabolism: 1, 0
- UTP/CTP de novo Synthesis: 1, 1
- Phenylacetyl-CoA pathway: 1, 3
- Fatty acid synthesis: 1, 0
- Methane metabolism: 1, 2
- One carbon pool by folate: 1, 1
- Glycogen Metabolism: 1, 1
- Glutathione metabolism: 1, 1
- Glycine, serine, alanine, and threonine metabolism: 1, 1
- Citrate cycle (TCA cycle): 1, 1
- Respiratory chain: 1, 0
- Fructose and mannose metabolism: 1, 1
- Inositol phosphate metabolism: 1, 1
- 1 2 Propanediol Catabolism: 1, 1
- Inositol Metabolism: 1, 2
- Nicotinate and nicotinamide metabolism: 1, 1
- Purine metabolism: 1, 1
- Other: 1, 0
- NAD Metabolism: 1, 0
- Nitrite metabolism: 1, 1
- Central Metabolism: 1, 2
- Phenylalanine metabolism: 1, 5
- CoA Biosynthesis: 1, 1
- Vitamin B6 metabolism: 1, 2
- Pyridoxine Metabolism: 1, 1
- Alternate Carbon source: 1, 0
- Nucleotides: 1, 2
- Oxidoreduction of electron transfer metabolites: 1, 1
- Energy Metabolism: 1, 1
- FUM transport: 1, 1
- Cofactor and Prosthetic Group Metabolism: 1, 5
- ATP-driven transport: 1, 5

Biomass reaction Biomass reaction: 0.000215957 10-Formyltetrahydrofolate + 0.497466 L-Alanine + 0.000215957 S-Adenosyl-L-methionine + 0.286451 L-Arginine + 0.233442 L-Asparagine + 0.233442 L-Aspartate + 52.4155 ATP + 0.00504062 Calcium + 0.00504062 Chloride + 0.000557809 Coenzyme A + 9.68419e-05 Co2+ + 0.129292 CTP + 0.000686609 Cu2+ + 0.0886878 L-Cysteine + 0.0253397 DATP + 0.0261638 DCTP + 0.0261638 DGTP + 0.0253397 DTTP + 0.000215957 Flavin adenine dinucleotide oxidized + 0.00650293 Fe2+ + 0.00756142 Fe3+ + 0.254849 L-Glutamine + 0.254849 L-Glutamate + 0.59329 Glycine + 0.208303 GTP + 47.0666 H2O + 0.0917461 L-Histidine + 0.281354 L-Isoleucine + 0.189029 Potassium + 0.436303 L-Leucine + 0.332324 L-Lysine + 0.148832 L-Methionine + 0.00840103 Magnesium + 0.000215957 5,10-Methylenetetrahydrofolate + 0.000669178 Mn2+ + 9.68419e-05 Menaquinol 8 + 0.00177318 Nicotinamide adenine dinucleotide + 0.000432883 Nicotinamide adenine dinucleotide phosphate + 0.179414 L-Phenylalanine + 0.214074 L-Proline + 0.000215957 Pyridoxal 5'-phosphate + 0.000215957 Riboflavin + 0.208977 L-Serine + 0.004201 Sulfate + 0.000215957 5,6,7,8-Tetrahydrofolate + 0.000215957 Thiamine diphosphate + 0.245675 L-Threonine + 0.0550478 L-Tryptophan + 0.133541 L-Tyrosine + 0.0968419 Undecaprenyl-diphospho-N-acetylmuramoyl-(N-acetylglucosamine)-L-ala-D-glu-meso-2,6-diaminopimeloyl-D-ala-D-ala + 0.139553 UTP + 0.409798 L-Valine + 0.000330231 Zinc => 52.2462 ADP + 52.2462 H+ + 52.242 Phosphate + 0.749462 Diphosphate